D-erythroascorbate biosynthesis in Scheffersomyces stipitis CBS 6054

Class: Cofactor biosynthesis. Proteins placed by automatic annotation (unreviewed entries).

Sub-pathway: dehydro-D-arabinono-1,4-lactone from D-arabinose
Step 2 of 2: D-arabinono-1,4-lactone oxidase (EC 1.1.3.37). Genes: ALO1 (PICST_88335, A3LS45)
  D-arabinono-1,4-lactone + O2 = dehydro-D-arabinono-1,4-lactone + H2O2 + H(+) [RHEA:23756]
